Disease: palmoplantar keratoderma and woolly hair
Species: Mus musculus
Database: Rat Genome Database disease ontology annotations
Description: A nonepidermolytic palmoplantar keratoderma characterized by striate palmoplantar keratoderma, sparse and woolly hair, leukonychia, and the absence of cardiomyopathy symptoms or findings on echocardiography and electrocardiogram that has material basis in homozygous mutation in the KANK2 gene on chromosome 19p13.2.
Identifier: DOID:0070554
Synonyms: keratoderma with woolly hair type IV; PPKWH; SFWHS; Skin Fragility-Woolly Hair Syndrome; woolly hair-palmoplantar keratoderma syndrome type 4
Parent terms: is a nonepidermolytic palmoplantar keratoderma; is a autosomal recessive disease; is a familial woolly hair syndrome
Child terms with annotated genes: Carvajal syndrome (2)
Evidence codes: ISO sequence orthology

Genes annotated directly (3):
- Tuft1 (tuftelin 1): ISO from ClinVar
- Dsp (desmoplakin): ISO from ClinVar PMID:10395892; ISO from ClinVar PMID:12101406
- Kank2 (KN motif and ankyrin repeat domains 2): ISO from OMIM; ISO from ClinVar PMID:25741868

Further genes annotated to more specific terms (1):
- Snrnp48 (small nuclear ribonucleoprotein 48 (U11/U12))
